Pathway: Steroid hormone biosynthesis - Lipotes vexillifer (Yangtze River dolphin)
KEGG pathway lve00140
Organism: Lipotes vexillifer (Yangtze River dolphin) (Eukaryotes > Animals > Mammals > Artiodactyla)
Genes are placed on KEGG's reference pathway by orthology. The organism may not use every step.
Class: Metabolism > Lipid metabolism

Steroid hormones derived from cholesterol are a class of biologically active compounds in vertebrates. The cholesterol side-chain cleavage enzyme CYP11A1 catalyzes conversion of cholesterol, a C27 compound, to the first C21 steroid, pregnenolone, which is converted by a bifunctional enzyme complex to the gestagen hormone, progesterone. Pregnenolone and progesterone are the starting materials for the three groups of steroids: C21 steroids of glucocorticoids and mineralocorticoids, C19 steroids of androgens, and C18 steroids of estrogens. (i) Progesterone is converted by hydroxylations at carbons 21 and 11 to corticosterone, which is further modified by hydroxylation and oxydoreduction at carbon 18 to yield aldosterone, a mineralcorticoid. Cortisol, the main glucocorticoid, is formed from 17alpha-hydroxyprogesterone with 11-deoxycortisol as an intermediate. (ii) Male hormone testosterone is formed from pregnenolone by two pathways, delta5 pathway via dehydroepiandrosterone and delta4 pathway via androstenedione. The enzyme CYP17A1 is responsible for the 17,20 lyase and 17alpha-hydroxylase activities in respective pathways. (iii) Female hormones estrone and estradiol are formed from testosterone and 4-androstene-3,17-dione by oxidative removal of the C19 methyl group and subsequent aromatization of ring A. In addition to these three groups, recent studies show that there is another group, termed neurosteroids, synthesized in the brain rather than the peripheral endocrine gland.

C19-Steroid hormone biosynthesis (androgen backdoor pathway), pregnenolone => androsterone => dihydrotestosterone (module M00977, complete in this genome):
(1) Pregnenolone => 17alpha-Hydroxypregnenolone. Pregnenolone + [Reduced NADPH---hemoprotein reductase] + Oxygen <=> 17alpha-Hydroxypregnenolone + [Oxidized NADPH---hemoprotein reductase] + H2O (R03783, EC 1.14.14.19). Catalysed by steroid 17alpha-monooxygenase / 17alpha-hydroxyprogesterone deacetylase: CYP17A1 (103081477).
(2) 17alpha-Hydroxypregnenolone <=> 17alpha-Hydroxyprogesterone. 17alpha-Hydroxypregnenolone + NAD+ <=> 17alpha-Hydroxyprogesterone + NADH + H+ (R03327, EC 1.1.1.145, 5.3.3.1). Catalysed by 3beta-hydroxy-Delta5-steroid dehydrogenase / steroid Delta-isomerase: 103083046.
(3) 17alpha-Hydroxyprogesterone => 5alpha-Pregnan-17alpha-ol-3,20-dione. 5alpha-Pregnan-17alpha-ol-3,20-dione + NADP+ <=> 17alpha-Hydroxyprogesterone + NADPH + H+ (R13215, EC 1.3.1.22). Catalysed by 3-oxo-5-alpha-steroid 4-dehydrogenase 1: SRD5A1 (103070353).
(4) 5alpha-Pregnan-17alpha-ol-3,20-dione => 5alpha-Pregnane-3alpha,17alpha-diol-20-one. 5alpha-Pregnan-17alpha-ol-3,20-dione + NADH + H+ <=> 5alpha-Pregnane-3alpha,17alpha-diol-20-one + NAD+ (R13216, EC 1.1.1.239). Catalysed by 17beta-estradiol 17-dehydrogenase / all-trans-retinol dehydrogenase (NAD+) / 3alpha(17beta)-hydroxysteroid dehydrogenase (NAD+): HSD17B6 (103076064).
(5) 5alpha-Pregnane-3alpha,17alpha-diol-20-one => Androsterone. 5alpha-Pregnane-3alpha,17alpha-diol-20-one + [Reduced NADPH---hemoprotein reductase] + Oxygen <=> Androsterone + Acetate + [Oxidized NADPH---hemoprotein reductase] + H2O (R13218, EC 1.14.14.32). Catalysed by steroid 17alpha-monooxygenase / 17alpha-hydroxyprogesterone deacetylase: CYP17A1.
(6) Androsterone => Androstan-3alpha,17beta-diol. Androstan-3alpha,17beta-diol + NAD+ <=> Androsterone + NADH + H+ (R13039, EC 1.1.1.51). Catalysed by aldo-keto reductase family 1 member C3: 103069218. Alternatively: Androsterone + NADPH + H+ <=> Androstan-3alpha,17beta-diol + NADP+ (R13219, EC 1.1.1.51, 1.1.1.64). Catalysed by aldo-keto reductase family 1 member C3: 103069218; testosterone 17beta-dehydrogenase (NADP+): HSD17B3 (103087691).
(7) Androstan-3alpha,17beta-diol <=> Dihydrotestosterone. Androstan-3alpha,17beta-diol + NAD+ <=> Dihydrotestosterone + NADH + H+ (R04330, EC 1.1.1.239). Catalysed by 17beta-estradiol 17-dehydrogenase / all-trans-retinol dehydrogenase (NAD+) / 3alpha(17beta)-hydroxysteroid dehydrogenase (NAD+): HSD17B6.

Steroid hormone biosynthesis, cholesterol => pregnenolone => progesterone (module M00107, complete in this genome):
(1) Cholesterol => 20alpha-Hydroxycholesterol. Cholesterol + Oxygen + 2 H+ + 2 Reduced adrenal ferredoxin <=> 20alpha-Hydroxycholesterol + H2O + 2 Oxidized adrenal ferredoxin (R01454, EC 1.14.15.6). Catalysed by cholesterol monooxygenase (side-chain-cleaving): CYP11A1 (103068564).
(2) 20alpha-Hydroxycholesterol => 20alpha,22beta-Dihydroxycholesterol. 20alpha-Hydroxycholesterol + Oxygen + 2 Reduced adrenal ferredoxin + 2 H+ <=> 20alpha,22beta-Dihydroxycholesterol + H2O + 2 Oxidized adrenal ferredoxin (R04854, EC 1.14.15.6). Catalysed by cholesterol monooxygenase (side-chain-cleaving): CYP11A1.
(3) From the substrate of step 1: Cholesterol => 22(R)-Hydroxycholesterol. Cholesterol + Oxygen + 2 Reduced adrenal ferredoxin + 2 H+ <=> 22(R)-Hydroxycholesterol + H2O + 2 Oxidized adrenal ferredoxin (R02723, EC 1.14.15.6). Catalysed by cholesterol monooxygenase (side-chain-cleaving): CYP11A1.
(4) 22(R)-Hydroxycholesterol => 20alpha,22beta-Dihydroxycholesterol. 22(R)-Hydroxycholesterol + Oxygen + 2 Reduced adrenal ferredoxin + 2 H+ <=> 20alpha,22beta-Dihydroxycholesterol + H2O + 2 Oxidized adrenal ferredoxin (R04855, EC 1.14.15.6). Catalysed by cholesterol monooxygenase (side-chain-cleaving): CYP11A1.
(5) 20alpha,22beta-Dihydroxycholesterol => Pregnenolone. 20alpha,22beta-Dihydroxycholesterol + Oxygen + 2 Reduced adrenal ferredoxin + 2 H+ <=> 4-Methylpentanal + Pregnenolone + 2 H2O + 2 Oxidized adrenal ferredoxin (R03933, EC 1.14.15.6). Catalysed by cholesterol monooxygenase (side-chain-cleaving): CYP11A1.
(6) Pregnenolone <=> Progesterone. Pregnenolone + NAD+ <=> Progesterone + NADH + H+ (R02216, EC 1.1.1.145, 5.3.3.1). Catalysed by 3beta-hydroxy-Delta5-steroid dehydrogenase / steroid Delta-isomerase: 103083046.

C19/C18-Steroid hormone biosynthesis, pregnenolone => androstenedione => estrone (module M00110, complete in this genome):
(1) Pregnenolone => 17alpha-Hydroxypregnenolone. Reaction R03783 (CYP17A1), as in step 1 of module M00977.
(2) 17alpha-Hydroxypregnenolone => Dehydroepiandrosterone. 17alpha-Hydroxypregnenolone + [Reduced NADPH---hemoprotein reductase] + Oxygen <=> Dehydroepiandrosterone + Acetate + [Oxidized NADPH---hemoprotein reductase] + H2O (R08517, EC 1.14.14.32). Catalysed by steroid 17alpha-monooxygenase / 17alpha-hydroxyprogesterone deacetylase: CYP17A1.
(3) Dehydroepiandrosterone => Androstenedione. Dehydroepiandrosterone + NAD+ <=> Androstenedione + NADH + H+ (R01837, EC 1.1.1.145, 5.3.3.1). Catalysed by 3beta-hydroxy-Delta5-steroid dehydrogenase / steroid Delta-isomerase: 103083046.
(4) Androstenedione => 19-Hydroxyandrost-4-ene-3,17-dione. Androstenedione + [Reduced NADPH---hemoprotein reductase] + Oxygen <=> 19-Hydroxyandrost-4-ene-3,17-dione + [Oxidized NADPH---hemoprotein reductase] + H2O (R01840, EC 1.14.14.14). Catalysed by aromatase: CYP19A1 (103080853), 103081312.
(5) 19-Hydroxyandrost-4-ene-3,17-dione => 19-Oxoandrost-4-ene-3,17-dione. 19-Hydroxyandrost-4-ene-3,17-dione + [Reduced NADPH---hemoprotein reductase] + Oxygen <=> 19-Oxoandrost-4-ene-3,17-dione + [Oxidized NADPH---hemoprotein reductase] + 2 H2O (R04759, EC 1.14.14.14). Catalysed by aromatase: CYP19A1, 103081312.
(6) 19-Oxoandrost-4-ene-3,17-dione => Estrone. 19-Oxoandrost-4-ene-3,17-dione + Oxygen + [Reduced NADPH---hemoprotein reductase] <=> Estrone + Formate + [Oxidized NADPH---hemoprotein reductase] + H2O (R02351, EC 1.14.14.14). Catalysed by aromatase: CYP19A1, 103081312.

C19-Steroid hormone biosynthesis, pregnenolone => testosterone => dihydrotestosterone (module M00976, complete in this genome):
(1) Pregnenolone => 17alpha-Hydroxypregnenolone. Reaction R03783 (CYP17A1), as in step 1 of module M00977.
(2) 17alpha-Hydroxypregnenolone => Dehydroepiandrosterone. Reaction R08517 (CYP17A1), as in step 2 of module M00110.
(3) Dehydroepiandrosterone => Androstenedione. Reaction R01837 (103083046), as in step 3 of module M00110.
(4) Androstenedione <=> Testosterone. Testosterone + NAD+ <=> Androstenedione + NADH + H+ (R01836, EC 1.1.1.239, 1.1.1.51). Catalysed by aldo-keto reductase family 1 member C3: 103069218; 17beta-estradiol 17-dehydrogenase / 3alpha(17beta)-hydroxysteroid dehydrogenase (NAD+): HSD17B2 (103070446); 17beta-estradiol 17-dehydrogenase / all-trans-retinol dehydrogenase (NAD+) / 3alpha(17beta)-hydroxysteroid dehydrogenase (NAD+): HSD17B6; 17beta-estradiol 17-dehydrogenase / 3alpha(17beta)-hydroxysteroid dehydrogenase (NAD+) / 3-oxoacyl-[acyl-carrier protein] reductase alpha subunit: HSD17B8 (103088201). Alternatively: Testosterone + NADP+ <=> Androstenedione + NADPH + H+ (R01838, EC 1.1.1.51, 1.1.1.64). Catalysed by aldo-keto reductase family 1 member C3: 103069218; testosterone 17beta-dehydrogenase (NADP+): HSD17B3.
(5) Testosterone => Dihydrotestosterone. Dihydrotestosterone + NADP+ <=> Testosterone + NADPH + H+ (R02497, EC 1.3.1.22). Catalysed by 3-oxo-5-alpha-steroid 4-dehydrogenase 1: SRD5A1; 3-oxo-5-alpha-steroid 4-dehydrogenase 2: SRD5A2 (103084942), 103076251; 3-oxo-5-alpha-steroid 4-dehydrogenase 3 / polyprenol reductase: SRD5A3 (103087526).

C21-Steroid hormone biosynthesis, progesterone => cortisol/cortisone (module M00109, complete in this genome):
(1) Progesterone => 17alpha-Hydroxyprogesterone. Progesterone + [Reduced NADPH---hemoprotein reductase] + Oxygen <=> 17alpha-Hydroxyprogesterone + [Oxidized NADPH---hemoprotein reductase] + H2O (R02211, EC 1.14.14.19). Catalysed by steroid 17alpha-monooxygenase / 17alpha-hydroxyprogesterone deacetylase: CYP17A1.
(2) 17alpha-Hydroxyprogesterone => 11-Deoxycortisol. 17alpha-Hydroxyprogesterone + [Reduced NADPH---hemoprotein reductase] + Oxygen <=> 11-Deoxycortisol + [Oxidized NADPH---hemoprotein reductase] + H2O (R03326, EC 1.14.14.16). Catalysed by steroid 21-monooxygenase: CYP21A2 (103069558).
(3) 11-Deoxycortisol => Cortisol. 11-Deoxycortisol + 2 Reduced ferredoxin + Oxygen + 2 H+ <=> Cortisol + 2 Oxidized ferredoxin + H2O (R02843, EC 1.14.15.4). Catalysed by steroid 11beta-monooxygenase: 103089121.
(4) Cortisol => Cortisone. Cortisol + NAD+ <=> Cortisone + NADH + H+ (R02834, EC 1.1.1.-). Catalysed by corticosteroid 11-beta-dehydrogenase isozyme 2: HSD11B2 (103078561). Alternatively: Cortisol + NADP+ <=> Cortisone + NADPH + H+ (R02836, EC 1.1.1.146). Catalysed by corticosteroid 11-beta-dehydrogenase isozyme 1: HSD11B1 (103086619), HSD11B1L (103076014).

C21-Steroid hormone biosynthesis, progesterone => corticosterone/aldosterone (module M00108, partly present):
(1) Progesterone => 11-Deoxycorticosterone. Progesterone + [Reduced NADPH---hemoprotein reductase] + Oxygen <=> 11-Deoxycorticosterone + [Oxidized NADPH---hemoprotein reductase] + H2O (R02213, EC 1.14.14.16). Catalysed by steroid 21-monooxygenase: CYP21A2.
(2) 11-Deoxycorticosterone => Corticosterone. 11-Deoxycorticosterone + 2 Reduced ferredoxin + Oxygen + 2 H+ <=> Corticosterone + 2 Oxidized ferredoxin + H2O (R03851, EC 1.14.15.4). Catalysed by steroid 11beta-monooxygenase: 103089121.
(3) Corticosterone => 18-Hydroxycorticosterone. Reaction R03262. No gene is listed for this step.
(4) 18-Hydroxycorticosterone => Aldosterone. Reaction R03263. No gene is listed for this step.

Further reactions:
* Pregnenolone => 21-Hydroxypregnenolone. Pregnenolone + [Reduced NADPH---hemoprotein reductase] + Oxygen <=> 21-Hydroxypregnenolone + [Oxidized NADPH---hemoprotein reductase] + H2O (R03784, EC 1.14.14.16). Catalysed by steroid 21-monooxygenase: CYP21A2.
* 21-Hydroxypregnenolone => 11-Deoxycorticosterone. 21-Hydroxypregnenolone + NAD+ <=> 11-Deoxycorticosterone + NADH + H+ (R04163, EC 1.1.1.145, 5.3.3.1). Catalysed by 3beta-hydroxy-Delta5-steroid dehydrogenase / steroid Delta-isomerase: 103083046.
* 11-Deoxycorticosterone => 5alpha-Dihydrodeoxycorticosterone. 11-Deoxycorticosterone + NADPH + H+ <=> 5alpha-Dihydrodeoxycorticosterone + NADP+ (R08954, EC 1.3.1.22). Catalysed by 3-oxo-5-alpha-steroid 4-dehydrogenase 1: SRD5A1; 3-oxo-5-alpha-steroid 4-dehydrogenase 2: SRD5A2, 103076251; 3-oxo-5-alpha-steroid 4-dehydrogenase 3 / polyprenol reductase: SRD5A3.
* 5alpha-Dihydrodeoxycorticosterone => Allotetrahydrodeoxycorticosterone. 5alpha-Dihydrodeoxycorticosterone + NADPH + H+ <=> Allotetrahydrodeoxycorticosterone + NADP+ (R08955, EC 1.1.1.213). Catalysed by aldo-keto reductase family 1 member C3: 103069218.
* Pregnenolone => 3beta-Hydroxypregn-5-en-20-one sulfate. Pregnenolone + Sulfate <=> 3beta-Hydroxypregn-5-en-20-one sulfate + H2O (R08942, EC 3.1.6.2). Catalysed by steryl-sulfatase: STS (103084560).
* Pregnenolone => 7alpha-Hydroxypregnenolone. Pregnenolone + NADPH + H+ + Oxygen <=> 7alpha-Hydroxypregnenolone + NADP+ + H2O (R08943, EC 1.14.14.29). Catalysed by 25/26-hydroxycholesterol 7alpha-hydroxylase: CYP7B1 (103087141).
* Pregnenolone => 3beta-Hydroxypregn-5-en-20-one sulfate. Pregnenolone + 3'-Phosphoadenylyl sulfate <=> 3beta-Hydroxypregn-5-en-20-one sulfate + Adenosine 3',5'-bisphosphate (R08978, EC 2.8.2.2). Catalysed by alcohol sulfotransferase: SULT2B1 (103078205).
* 17alpha-Hydroxypregnenolone => 17alpha,21-Dihydroxypregnenolone. 17alpha-Hydroxypregnenolone + [Reduced NADPH---hemoprotein reductase] + Oxygen <=> 17alpha,21-Dihydroxypregnenolone + [Oxidized NADPH---hemoprotein reductase] + H2O (R04675, EC 1.14.14.16). Catalysed by steroid 21-monooxygenase: CYP21A2.
* 17alpha,21-Dihydroxypregnenolone => 11-Deoxycortisol. 11-Deoxycortisol + H+ + NADH <=> 17alpha,21-Dihydroxypregnenolone + NAD+ (R04849, EC 1.1.1.145, 5.3.3.1). Catalysed by 3beta-hydroxy-Delta5-steroid dehydrogenase / steroid Delta-isomerase: 103083046.
* 17alpha,21-Dihydroxypregnenolone => 11beta,17alpha,21-Trihydroxypregnenolone. 17alpha,21-Dihydroxypregnenolone + 2 Reduced ferredoxin + Oxygen + 2 H+ <=> 11beta,17alpha,21-Trihydroxypregnenolone + 2 Oxidized ferredoxin + H2O (R04850, EC 1.14.15.4). Catalysed by steroid 11beta-monooxygenase: 103089121.
* 11beta,17alpha,21-Trihydroxypregnenolone => Cortisol. Cortisol + H+ + NADH <=> 11beta,17alpha,21-Trihydroxypregnenolone + NAD+ (R02840, EC 1.1.1.145, 5.3.3.1). Catalysed by 3beta-hydroxy-Delta5-steroid dehydrogenase / steroid Delta-isomerase: 103083046.
* Cortisol => Dihydrocortisol. Dihydrocortisol + NADP+ <=> Cortisol + NADPH + H+ (R02841, EC 1.3.1.3). Catalysed by 3-oxo-5-beta-steroid 4-dehydrogenase: AKR1D1 (103071980).
* 11beta-Hydroxyandrost-4-ene-3,17-dione => Adrenosterone. 11beta-Hydroxyandrost-4-ene-3,17-dione + NADP+ <=> Adrenosterone + NADPH + H+ (R04758, EC 1.1.1.146). Catalysed by corticosteroid 11-beta-dehydrogenase isozyme 1: HSD11B1, HSD11B1L.
* 11beta-Hydroxyandrost-4-ene-3,17-dione => 11beta,17beta-Dihydroxy-4-androsten-3-one. 11beta,17beta-Dihydroxy-4-androsten-3-one + NAD+ <=> 11beta-Hydroxyandrost-4-ene-3,17-dione + NADH + H+ (R08945, EC 1.1.1.62). Catalysed by 17beta-estradiol 17-dehydrogenase: HSD17B1 (103070082); 17beta-estradiol 17-dehydrogenase / very-long-chain 3-oxoacyl-CoA reductase: HSD17B12 (103068441); 17beta-estradiol 17-dehydrogenase / 3alpha(17beta)-hydroxysteroid dehydrogenase (NAD+): HSD17B2; 17beta-estradiol 17-dehydrogenase / all-trans-retinol dehydrogenase (NAD+) / 3alpha(17beta)-hydroxysteroid dehydrogenase (NAD+): HSD17B6; 17beta-estradiol 17-dehydrogenase / 3alpha(17beta)-hydroxysteroid dehydrogenase (NAD+) / 3-oxoacyl-[acyl-carrier protein] reductase alpha subunit: HSD17B8; 17beta-estradiol 17-dehydrogenase / 3beta-hydroxysteroid 3-dehydrogenase: HSD17B7 (103084050).
* 11beta-Hydroxyandrost-4-ene-3,17-dione => 11beta,17beta-Dihydroxy-4-androsten-3-one. 11beta,17beta-Dihydroxy-4-androsten-3-one + NADP+ <=> 11beta-Hydroxyandrost-4-ene-3,17-dione + NADPH + H+ (R08980, EC 1.1.1.62). Catalysed by 17beta-estradiol 17-dehydrogenase: HSD17B1; 17beta-estradiol 17-dehydrogenase / very-long-chain 3-oxoacyl-CoA reductase: HSD17B12; 17beta-estradiol 17-dehydrogenase / 3alpha(17beta)-hydroxysteroid dehydrogenase (NAD+): HSD17B2; 17beta-estradiol 17-dehydrogenase / all-trans-retinol dehydrogenase (NAD+) / 3alpha(17beta)-hydroxysteroid dehydrogenase (NAD+): HSD17B6; 17beta-estradiol 17-dehydrogenase / 3alpha(17beta)-hydroxysteroid dehydrogenase (NAD+) / 3-oxoacyl-[acyl-carrier protein] reductase alpha subunit: HSD17B8; 17beta-estradiol 17-dehydrogenase / 3beta-hydroxysteroid 3-dehydrogenase: HSD17B7.
* 17alpha-Hydroxyprogesterone => 21-Deoxycortisol. 17alpha-Hydroxyprogesterone + 2 Reduced ferredoxin + Oxygen + 2 H+ <=> 21-Deoxycortisol + 2 Oxidized ferredoxin + H2O (R03329, EC 1.14.15.4). Catalysed by steroid 11beta-monooxygenase: 103089121.
* 21-Deoxycortisol => Cortisol. 21-Deoxycortisol + [Reduced NADPH---hemoprotein reductase] + Oxygen <=> Cortisol + [Oxidized NADPH---hemoprotein reductase] + H2O (R02838, EC 1.14.14.16). Catalysed by steroid 21-monooxygenase: CYP21A2.
* 21-Deoxycortisol => 11beta-Hydroxyandrost-4-ene-3,17-dione. 21-Deoxycortisol + [Reduced NADPH---hemoprotein reductase] + Oxygen <=> 11beta-Hydroxyandrost-4-ene-3,17-dione + Acetate + [Oxidized NADPH---hemoprotein reductase] + H2O (R13460, EC 1.14.14.32). Catalysed by steroid 17alpha-monooxygenase / 17alpha-hydroxyprogesterone deacetylase: CYP17A1.
* 17alpha-Hydroxyprogesterone => Androstenedione. 17alpha-Hydroxyprogesterone + [Reduced NADPH---hemoprotein reductase] + Oxygen <=> Androstenedione + Acetate + [Oxidized NADPH---hemoprotein reductase] + H2O (R08518, EC 1.14.14.32). Catalysed by steroid 17alpha-monooxygenase / 17alpha-hydroxyprogesterone deacetylase: CYP17A1.
* Androstenedione => 5beta-Androstane-3,17-dione. 5beta-Androstane-3,17-dione + NADP+ <=> H+ + NADPH + Androstenedione (R01835, EC 1.3.1.3). Catalysed by 3-oxo-5-beta-steroid 4-dehydrogenase: AKR1D1.
* Etiocholanolone => Etiocholan-3alpha-ol-17-one 3-glucuronide. Etiocholanolone + UDP-glucuronate <=> Etiocholan-3alpha-ol-17-one 3-glucuronide + UDP (R04352, EC 2.4.1.17). Catalysed by glucuronosyltransferase: 103071327, UGT1A1 (103078119), 103078627, UGT2B4 (103081112), UGT1A10 (103071045).
* Androstenedione => 11beta-Hydroxyandrost-4-ene-3,17-dione. 2 Reduced adrenal ferredoxin + Androstenedione + Oxygen + 2 H+ <=> 11beta-Hydroxyandrost-4-ene-3,17-dione + 2 Oxidized adrenal ferredoxin + H2O (R02725, EC 1.14.15.4). Catalysed by steroid 11beta-monooxygenase: 103089121.
* Androstenedione => 5alpha-Androstane-3,17-dione. 5alpha-Androstane-3,17-dione + NADP+ <=> Androstenedione + NADPH + H+ (R10242, EC 1.3.1.22). Catalysed by 3-oxo-5-alpha-steroid 4-dehydrogenase 1: SRD5A1; 3-oxo-5-alpha-steroid 4-dehydrogenase 2: SRD5A2, 103076251; 3-oxo-5-alpha-steroid 4-dehydrogenase 3 / polyprenol reductase: SRD5A3.
* 5alpha-Androstane-3,17-dione => Androsterone. Androsterone + NAD+ <=> 5alpha-Androstane-3,17-dione + NADH + H+ (R02476, EC 1.1.1.239). Catalysed by 17beta-estradiol 17-dehydrogenase / all-trans-retinol dehydrogenase (NAD+) / 3alpha(17beta)-hydroxysteroid dehydrogenase (NAD+): HSD17B6.
* Androsterone => Androsterone glucuronide. Androsterone + UDP-glucuronate <=> Androsterone glucuronide + UDP (R02478, EC 2.4.1.17). Catalysed by glucuronosyltransferase: 103071327, UGT1A1, 103078627, UGT2B4, UGT1A10.
* 5alpha-Androstane-3,17-dione => Dihydrotestosterone. 5alpha-Androstane-3,17-dione + NADPH + H+ <=> Dihydrotestosterone + NADP+ (R13220, EC 1.1.1.51, 1.1.1.64). Catalysed by aldo-keto reductase family 1 member C3: 103069218; testosterone 17beta-dehydrogenase (NADP+): HSD17B3.
* 5alpha-Androstane-3,17-dione => Dihydrotestosterone. 5alpha-Androstane-3,17-dione + NADH + H+ <=> Dihydrotestosterone + NAD+ (R13221, EC 1.1.1.51). Catalysed by aldo-keto reductase family 1 member C3: 103069218.
* Cholesterol => Cholesterol sulfate. Cholesterol + Sulfate <=> Cholesterol sulfate + H2O (R08941, EC 3.1.6.2). Catalysed by steryl-sulfatase: STS.
* Cholesterol => Cholesterol sulfate. Cholesterol + 3'-Phosphoadenylyl sulfate <=> Cholesterol sulfate + Adenosine 3',5'-bisphosphate (R08977, EC 2.8.2.2). Catalysed by alcohol sulfotransferase: SULT2B1.
* 20alpha-Hydroxycholesterol => 17alpha,20alpha-Dihydroxycholesterol. 20alpha-Hydroxycholesterol + [Reduced NADPH---hemoprotein reductase] + Oxygen <=> 17alpha,20alpha-Dihydroxycholesterol + [Oxidized NADPH---hemoprotein reductase] + H2O (R04853, EC 1.14.14.19). Catalysed by steroid 17alpha-monooxygenase / 17alpha-hydroxyprogesterone deacetylase: CYP17A1.
* 17alpha,20alpha-Dihydroxycholesterol => 4-Methylpentanal + 17alpha-Hydroxypregnenolone. 17alpha,20alpha-Dihydroxycholesterol + 2 Oxygen + 4 H+ + 4 Reduced adrenal ferredoxin <=> 17alpha-Hydroxypregnenolone + 4-Methylpentanal + 3 H2O + 4 Oxidized adrenal ferredoxin (R04676, EC 1.14.15.6). Catalysed by cholesterol monooxygenase (side-chain-cleaving): CYP11A1.
* Progesterone => 5alpha-Pregnane-3,20-dione. 5alpha-Pregnane-3,20-dione + NADP+ <=> Progesterone + NADPH + H+ (R02208, EC 1.3.1.22). Catalysed by 3-oxo-5-alpha-steroid 4-dehydrogenase 1: SRD5A1; 3-oxo-5-alpha-steroid 4-dehydrogenase 2: SRD5A2, 103076251; 3-oxo-5-alpha-steroid 4-dehydrogenase 3 / polyprenol reductase: SRD5A3.
* 5alpha-Pregnane-3,20-dione => Allopregnanolone. 5alpha-Pregnane-3,20-dione + NADPH + H+ <=> Allopregnanolone + NADP+ (R08957, EC 1.1.1.213). Catalysed by aldo-keto reductase family 1 member C3: 103069218.
* Allopregnanolone => 5alpha-Pregnane-3alpha,17alpha-diol-20-one. Allopregnanolone + [Reduced NADPH---hemoprotein reductase] + Oxygen <=> 5alpha-Pregnane-3alpha,17alpha-diol-20-one + [Oxidized NADPH---hemoprotein reductase] + H2O (R13213, EC 1.14.14.19). Catalysed by steroid 17alpha-monooxygenase / 17alpha-hydroxyprogesterone deacetylase: CYP17A1.
* 5alpha-Pregnan-20alpha-ol-3-one => 5alpha-Pregnane-3alpha,20alpha-diol. 5alpha-Pregnan-20alpha-ol-3-one + NADPH + H+ <=> 5alpha-Pregnane-3alpha,20alpha-diol + NADP+ (R08960, EC 1.1.1.213). Catalysed by aldo-keto reductase family 1 member C3: 103069218.
* 5alpha-Pregnane-3,20-dione => 5alpha-Pregnan-17alpha-ol-3,20-dione. 5alpha-Pregnane-3,20-dione + [Reduced NADPH---hemoprotein reductase] + Oxygen <=> 5alpha-Pregnan-17alpha-ol-3,20-dione + [Oxidized NADPH---hemoprotein reductase] + H2O (R13212, EC 1.14.14.19). Catalysed by steroid 17alpha-monooxygenase / 17alpha-hydroxyprogesterone deacetylase: CYP17A1.
* Progesterone <=> 5beta-Pregnane-3,20-dione. 5beta-Pregnane-3,20-dione + Acceptor <=> Progesterone + Reduced acceptor (R02215, EC 1.3.99.6). Catalysed by 3-oxo-5-beta-steroid 4-dehydrogenase: AKR1D1.
* Progesterone => 11beta-Hydroxyprogesterone. Progesterone + 2 Reduced ferredoxin + Oxygen + 2 H+ <=> 11beta-Hydroxyprogesterone + 2 Oxidized ferredoxin + H2O (R02218, EC 1.14.15.4). Catalysed by steroid 11beta-monooxygenase: 103089121.
* 11beta-Hydroxyprogesterone => Corticosterone. 11beta-Hydroxyprogesterone + [Reduced NADPH---hemoprotein reductase] + Oxygen <=> Corticosterone + [Oxidized NADPH---hemoprotein reductase] + H2O (R03849, EC 1.14.14.16). Catalysed by steroid 21-monooxygenase: CYP21A2.
* Corticosterone => 11-Dehydrocorticosterone. Corticosterone + NAD+ <=> 11-Dehydrocorticosterone + NADH + H+ (R03847, EC 1.1.1.-). Catalysed by corticosteroid 11-beta-dehydrogenase isozyme 2: HSD11B2.
* Corticosterone => 11-Dehydrocorticosterone. Corticosterone + NADP+ <=> 11-Dehydrocorticosterone + NADPH + H+ (R03848, EC 1.1.1.146). Catalysed by corticosteroid 11-beta-dehydrogenase isozyme 1: HSD11B1, HSD11B1L.
* 11beta-Hydroxyprogesterone => 21-Deoxycortisol. 21-Deoxycortisol + [Oxidized NADPH---hemoprotein reductase] + H2O <=> 11beta-Hydroxyprogesterone + [Reduced NADPH---hemoprotein reductase] + Oxygen (R04852, EC 1.14.14.19). Catalysed by steroid 17alpha-monooxygenase / 17alpha-hydroxyprogesterone deacetylase: CYP17A1.
* Progesterone => 5beta-Pregnane-3,20-dione. Progesterone + NADPH + H+ <=> 5beta-Pregnane-3,20-dione + NADP+ (R02219, EC 1.3.1.3). Catalysed by 3-oxo-5-beta-steroid 4-dehydrogenase: AKR1D1.
* Dehydroepiandrosterone => Dehydroepiandrosterone sulfate. 3'-Phosphoadenylyl sulfate + Dehydroepiandrosterone <=> Adenosine 3',5'-bisphosphate + Dehydroepiandrosterone sulfate (R03405, EC 2.8.2.2). Catalysed by alcohol sulfotransferase: SULT2B1.
* Dehydroepiandrosterone sulfate => Dehydroepiandrosterone. Dehydroepiandrosterone sulfate + H2O <=> Dehydroepiandrosterone + Sulfate (R03404, EC 3.1.6.2). Catalysed by steryl-sulfatase: STS.
* Dehydroepiandrosterone => Androstenediol. Androstenediol + NAD+ <=> Dehydroepiandrosterone + NADH + H+ (R03406, EC 1.1.1.51). Catalysed by aldo-keto reductase family 1 member C3: 103069218.
* Androstenediol => Testosterone. Testosterone + H+ + NADH <=> Androstenediol + NAD+ (R02499, EC 1.1.1.145, 5.3.3.1). Catalysed by 3beta-hydroxy-Delta5-steroid dehydrogenase / steroid Delta-isomerase: 103083046.
* Testosterone => 5beta-Dihydrotestosterone. 5beta-Dihydrotestosterone + NADP+ <=> Testosterone + NADPH + H+ (R02498, EC 1.3.1.3). Catalysed by 3-oxo-5-beta-steroid 4-dehydrogenase: AKR1D1.
* Testosterone => 19-Hydroxytestosterone. Testosterone + [Reduced NADPH---hemoprotein reductase] + Oxygen <=> 19-Hydroxytestosterone + [Oxidized NADPH---hemoprotein reductase] + H2O (R02501, EC 1.14.14.14). Catalysed by aromatase: CYP19A1, 103081312.
* 19-Hydroxytestosterone => 19-Oxotestosterone. 19-Hydroxytestosterone + [Reduced NADPH---hemoprotein reductase] + Oxygen <=> 19-Oxotestosterone + [Oxidized NADPH---hemoprotein reductase] + 2 H2O (R04761, EC 1.14.14.14). Catalysed by aromatase: CYP19A1, 103081312.
* 19-Oxotestosterone => Estradiol-17beta. 19-Oxotestosterone + Oxygen + [Reduced NADPH---hemoprotein reductase] <=> Estradiol-17beta + Formate + [Oxidized NADPH---hemoprotein reductase] + H2O (R03087, EC 1.14.14.14). Catalysed by aromatase: CYP19A1, 103081312.
* Estradiol-17beta <=> Estrone. Estradiol-17beta + NAD+ <=> Estrone + NADH + H+ (R02352, EC 1.1.1.51, 1.1.1.62). Catalysed by 17beta-estradiol 17-dehydrogenase: HSD17B1; aldo-keto reductase family 1 member C3: 103069218; 17beta-estradiol 17-dehydrogenase / very-long-chain 3-oxoacyl-CoA reductase: HSD17B12; 17beta-estradiol 17-dehydrogenase / 3alpha(17beta)-hydroxysteroid dehydrogenase (NAD+): HSD17B2; 17beta-estradiol 17-dehydrogenase / all-trans-retinol dehydrogenase (NAD+) / 3alpha(17beta)-hydroxysteroid dehydrogenase (NAD+): HSD17B6; 17beta-estradiol 17-dehydrogenase / 3alpha(17beta)-hydroxysteroid dehydrogenase (NAD+) / 3-oxoacyl-[acyl-carrier protein] reductase alpha subunit: HSD17B8; 17beta-estradiol 17-dehydrogenase / 3beta-hydroxysteroid 3-dehydrogenase: HSD17B7.
* Estrone => 2-Hydroxyestrone. Estrone + H+ + Oxygen + NADH <=> 2-Hydroxyestrone + NAD+ + H2O (R02354, EC 1.14.14.1). Catalysed by cytochrome P450 family 1 subfamily A1: 103071513.
* 2-Hydroxyestrone => 2-Methoxyestrone. 2-Hydroxyestrone + S-Adenosyl-L-methionine <=> 2-Methoxyestrone + S-Adenosyl-L-homocysteine (R04762, EC 2.1.1.6). Catalysed by catechol O-methyltransferase: COMT (103081146), 103082698.
* 2-Methoxyestrone => 2-Methoxyestrone 3-glucuronide. 2-Methoxyestrone + UDP-glucuronate <=> 2-Methoxyestrone 3-glucuronide + UDP (R04353, EC 2.4.1.17). Catalysed by glucuronosyltransferase: 103071327, UGT1A1, 103078627, UGT2B4, UGT1A10.
* Estrone => 2-Hydroxyestrone. Estrone + H+ + Oxygen + NADPH <=> 2-Hydroxyestrone + NADP+ + H2O (R02355, EC 1.14.14.1). Catalysed by cytochrome P450 family 1 subfamily A1: 103071513.
* Estrone => 16alpha-Hydroxyestrone. Estrone + H+ + Oxygen + NADPH <=> 16alpha-Hydroxyestrone + NADP+ + H2O (R02356, EC 1.14.14.1). Catalysed by cytochrome P450 family 3 subfamily A: 103081108.
* Estrone => Estrone glucuronide. Estrone + UDP-glucuronate <=> Estrone glucuronide + UDP (R02358, EC 2.4.1.17). Catalysed by glucuronosyltransferase: 103071327, UGT1A1, 103078627, UGT2B4, UGT1A10.
* Estradiol-17beta <=> Estrone. Estradiol-17beta + NADP+ <=> Estrone + NADPH + H+ (R02353, EC 1.1.1.51, 1.1.1.62). Catalysed by 17beta-estradiol 17-dehydrogenase: HSD17B1; aldo-keto reductase family 1 member C3: 103069218; 17beta-estradiol 17-dehydrogenase / very-long-chain 3-oxoacyl-CoA reductase: HSD17B12; 17beta-estradiol 17-dehydrogenase / 3alpha(17beta)-hydroxysteroid dehydrogenase (NAD+): HSD17B2; 17beta-estradiol 17-dehydrogenase / all-trans-retinol dehydrogenase (NAD+) / 3alpha(17beta)-hydroxysteroid dehydrogenase (NAD+): HSD17B6; 17beta-estradiol 17-dehydrogenase / 3alpha(17beta)-hydroxysteroid dehydrogenase (NAD+) / 3-oxoacyl-[acyl-carrier protein] reductase alpha subunit: HSD17B8; 17beta-estradiol 17-dehydrogenase / 3beta-hydroxysteroid 3-dehydrogenase: HSD17B7.
* Estradiol-17beta => 2-Hydroxyestradiol. Estradiol-17beta + H+ + Oxygen + NADH <=> 2-Hydroxyestradiol + NAD+ + H2O (R03088, EC 1.14.14.1). Catalysed by cytochrome P450 family 1 subfamily B1: CYP1B1 (103083349).
* 2-Hydroxyestradiol => 2-Methoxy-17beta-estradiol. 2-Hydroxyestradiol + S-Adenosyl-L-methionine <=> 2-Methoxy-17beta-estradiol + S-Adenosyl-L-homocysteine (R04764, EC 2.1.1.6). Catalysed by catechol O-methyltransferase: COMT, 103082698.
* 2-Methoxy-17beta-estradiol => 2-Methoxy-estradiol-17beta 3-glucuronide. 2-Methoxy-17beta-estradiol + UDP-glucuronate <=> 2-Methoxy-estradiol-17beta 3-glucuronide + UDP (R04354, EC 2.4.1.17). Catalysed by glucuronosyltransferase: 103071327, UGT1A1, 103078627, UGT2B4, UGT1A10.
* Estradiol-17beta => Estriol. Estradiol-17beta + H+ + Oxygen + NADPH <=> Estriol + NADP+ + H2O (R03089, EC 1.14.14.1). Catalysed by cytochrome P450 family 1 subfamily A1: 103071513.
* Estriol <=> 16alpha-Hydroxyestrone. Estriol + NAD+ <=> 16alpha-Hydroxyestrone + NADH + H+ (R04681, EC 1.1.1.62). Catalysed by 17beta-estradiol 17-dehydrogenase: HSD17B1; 17beta-estradiol 17-dehydrogenase / very-long-chain 3-oxoacyl-CoA reductase: HSD17B12; 17beta-estradiol 17-dehydrogenase / 3alpha(17beta)-hydroxysteroid dehydrogenase (NAD+): HSD17B2; 17beta-estradiol 17-dehydrogenase / all-trans-retinol dehydrogenase (NAD+) / 3alpha(17beta)-hydroxysteroid dehydrogenase (NAD+): HSD17B6; 17beta-estradiol 17-dehydrogenase / 3alpha(17beta)-hydroxysteroid dehydrogenase (NAD+) / 3-oxoacyl-[acyl-carrier protein] reductase alpha subunit: HSD17B8; 17beta-estradiol 17-dehydrogenase / 3beta-hydroxysteroid 3-dehydrogenase: HSD17B7.
* Estriol <=> 16alpha-Hydroxyestrone. Estriol + NADP+ <=> 16alpha-Hydroxyestrone + NADPH + H+ (R04682, EC 1.1.1.62). Catalysed by 17beta-estradiol 17-dehydrogenase: HSD17B1; 17beta-estradiol 17-dehydrogenase / very-long-chain 3-oxoacyl-CoA reductase: HSD17B12; 17beta-estradiol 17-dehydrogenase / 3alpha(17beta)-hydroxysteroid dehydrogenase (NAD+): HSD17B2; 17beta-estradiol 17-dehydrogenase / all-trans-retinol dehydrogenase (NAD+) / 3alpha(17beta)-hydroxysteroid dehydrogenase (NAD+): HSD17B6; 17beta-estradiol 17-dehydrogenase / 3alpha(17beta)-hydroxysteroid dehydrogenase (NAD+) / 3-oxoacyl-[acyl-carrier protein] reductase alpha subunit: HSD17B8; 17beta-estradiol 17-dehydrogenase / 3beta-hydroxysteroid 3-dehydrogenase: HSD17B7.
* Estriol => 16-Glucuronide-estriol. UDP-glucuronate + Estriol <=> UDP + 16-Glucuronide-estriol (R04683, EC 2.4.1.17). Catalysed by glucuronosyltransferase: 103071327, UGT1A1, 103078627, UGT2B4, UGT1A10.
* Estradiol-17beta => 2-Hydroxyestradiol. Estradiol-17beta + H+ + Oxygen + NADPH <=> 2-Hydroxyestradiol + NADP+ + H2O (R03090, EC 1.14.14.1). Catalysed by cytochrome P450 family 1 subfamily B1: CYP1B1.
* Estradiol-17beta => Estradiol-17beta 3-glucuronide. Estradiol-17beta + UDP-glucuronate <=> Estradiol-17beta 3-glucuronide + UDP (R03091, EC 2.4.1.17). Catalysed by glucuronosyltransferase: 103071327, UGT1A1, 103078627, UGT2B4, UGT1A10.
* Testosterone => Testosterone glucuronide. Testosterone + UDP-glucuronate <=> Testosterone glucuronide + UDP (R02502, EC 2.4.1.17). Catalysed by glucuronosyltransferase: 103071327, UGT1A1, 103078627, UGT2B4, UGT1A10.
* Dehydroepiandrosterone => Androstenediol. Androstenediol + NADP+ <=> Dehydroepiandrosterone + NADPH + H+ (R03407, EC 1.1.1.51). Catalysed by aldo-keto reductase family 1 member C3: 103069218.
* Dehydroepiandrosterone <=> 16alpha-Hydroxydehydroepiandrosterone. Dehydroepiandrosterone + H+ + Oxygen + NADPH <=> 16alpha-Hydroxydehydroepiandrosterone + NADP+ + H2O (R03408, EC 1.14.14.1, 1.14.14.-). Catalysed by cytochrome P450 family 1 subfamily A1: 103071513; cytochrome P450 family 1 subfamily A2: 103071784; cytochrome P450 family 2 subfamily C: 103084494; cytochrome P450 family 2 subfamily E1: CYP2E1 (103086718); cytochrome P450 family 3 subfamily A: 103081108.
* 16alpha-Hydroxydehydroepiandrosterone => 16alpha-Hydroxyandrost-4-ene-3,17-dione. 16alpha-Hydroxyandrost-4-ene-3,17-dione + H+ + NADH <=> 16alpha-Hydroxydehydroepiandrosterone + NAD+ (R04678, EC 1.1.1.145, 5.3.3.1). Catalysed by 3beta-hydroxy-Delta5-steroid dehydrogenase / steroid Delta-isomerase: 103083046.
* Dehydroepiandrosterone => 7alpha-Hydroxydehydroepiandrosterone. Dehydroepiandrosterone + Oxygen + [Reduced NADPH---hemoprotein reductase] <=> 7alpha-Hydroxydehydroepiandrosterone + [Oxidized NADPH---hemoprotein reductase] + H2O (R08961, EC 1.14.14.23). Catalysed by cholesterol 7alpha-monooxygenase: CYP7A1 (103077935).
* Aldosterone => 11beta,21-Dihydroxy-3,20-oxo-5beta-pregnan-18-al. 11beta,21-Dihydroxy-3,20-oxo-5beta-pregnan-18-al + NADP+ <=> Aldosterone + NADPH + H+ (R03713, EC 1.3.1.3). Catalysed by 3-oxo-5-beta-steroid 4-dehydrogenase: AKR1D1.
* Cortisone => 17alpha,21-Dihydroxy-5beta-pregnane-3,11,20-trione. 17alpha,21-Dihydroxy-5beta-pregnane-3,11,20-trione + NADP+ <=> Cortisone + NADPH + H+ (R02893, EC 1.3.1.3). Catalysed by 3-oxo-5-beta-steroid 4-dehydrogenase: AKR1D1.
* Estrone 3-sulfate => Estrone. 3'-Phosphoadenylyl sulfate + Estrone <=> Adenosine 3',5'-bisphosphate + Estrone 3-sulfate (R02350, EC 2.8.2.4). Catalysed by estrone sulfotransferase: SULT1E1 (103078062).
* Tetrahydrocorticosterone => 3alpha,21-Dihydroxy-5beta-pregnane-11,20-dione. Tetrahydrocorticosterone + NADP+ <=> 3alpha,21-Dihydroxy-5beta-pregnane-11,20-dione + NADPH + H+ (R04840, EC 1.1.1.146). Catalysed by corticosteroid 11-beta-dehydrogenase isozyme 1: HSD11B1, HSD11B1L.

Other genes on the map:
* DHRS11 (103069867): dehydrogenase/reductase SDR family member 11 [K22970; EC 1.1.1.62, 1.1.1.270]

Compounds on the reference map, across all species:
Cholesterol; Androstenedione; Progesterone; Estrone; Androsterone; Testosterone; 5alpha-Androstane-3,17-dione; Cortisol; Cortisone; Estradiol-17beta; 18-Hydroxycorticosterone; 17alpha-Hydroxyprogesterone; Dehydroepiandrosterone; Aldosterone; Pregnenolone; Corticosterone; 4-Methylpentanal; Estradiol-17alpha; Estrone 3-sulfate; 11-Deoxycorticosterone; 5alpha-Pregnane-3,20-dione; 11alpha-Hydroxyprogesterone; 5beta-Androstane-3,17-dione; Androstan-3alpha,17beta-diol; Dihydrotestosterone; 6beta-Hydroxy-17beta-estradiol; 20alpha-Hydroxy-4-pregnen-3-one; Androstenediol; Etiocholanolone; 17alpha,20alpha-Dihydroxypregn-4-en-3-one; Dehydroepiandrosterone sulfate; Testololactone; 17alpha-Hydroxypregnenolone; 16alpha-Hydroxydehydroepiandrosterone; 16alpha-Hydroxyandrost-4-ene-3,17-dione; Estriol; 11beta-Hydroxyandrost-4-ene-3,17-dione; Adrenosterone; 19-Hydroxyandrost-4-ene-3,17-dione; 7alpha-Hydroxytestosterone; 5beta-Dihydrotestosterone; 19-Hydroxytestosterone; 19-Oxotestosterone; 7alpha-Hydroxyandrost-4-ene-3,17-dione; 19-Oxoandrost-4-ene-3,17-dione; 2-Hydroxyestrone; 2-Methoxyestrone; 16alpha-Hydroxyestrone; 2-Hydroxyestradiol; 2-Methoxy-17beta-estradiol; 17alpha,21-Dihydroxy-5beta-pregnane-3,11,20-trione; Tetrahydrocortisone; Dihydrocortisol; Urocortisol; 11beta,21-Dihydroxy-3,20-oxo-5beta-pregnan-18-al; 3alpha,11beta,21-Trihydroxy-20-oxo-5beta-pregnan-18-al; 11beta,21-Dihydroxy-5beta-pregnane-3,20-dione; Tetrahydrocorticosterone; 21-Hydroxy-5beta-pregnane-3,11,20-trione; 3alpha,21-Dihydroxy-5beta-pregnane-11,20-dione; 5beta-Pregnane-3,20-dione; Pregnanolone; Cortolone; Cortol; 3alpha,20alpha,21-Trihydroxy-5beta-pregnan-11-one; Pregnanediol; 21-Hydroxypregnenolone; 17alpha,21-Dihydroxypregnenolone; 11-Deoxycortisol; 11beta,17alpha,21-Trihydroxypregnenolone; 11-Dehydrocorticosterone; 21-Deoxycortisol; 11beta-Hydroxyprogesterone; 17alpha,20alpha-Dihydroxycholesterol; 20alpha-Hydroxycholesterol; 20alpha,22beta-Dihydroxycholesterol; 22(R)-Hydroxycholesterol; Estradiol-17beta 3-glucuronide; 16-Glucuronide-estriol; Estradiol-17beta 3-sulfate; 2-Methoxyestrone 3-sulfate; 2-Methoxyestradiol-17beta 3-sulfate; 2-Methoxy-estradiol-17beta 3-glucuronide; 2-Methoxyestrone 3-glucuronide; Estrone glucuronide; Testosterone glucuronide; Androsterone glucuronide; Etiocholan-3alpha-ol-17-one 3-glucuronide; Allopregnanolone; Allotetrahydrodeoxycorticosterone; 7alpha-Hydroxypregnenolone; Aldosterone hemiacetal; 5alpha-Dihydrodeoxycorticosterone; 5alpha-Pregnan-20alpha-ol-3-one; 5alpha-Pregnane-3alpha,20alpha-diol; Cholesterol sulfate; 3beta-Hydroxypregn-5-en-20-one sulfate; 7alpha-Hydroxydehydroepiandrosterone; 11beta,17beta-Dihydroxy-4-androsten-3-one; 5alpha-Pregnan-17alpha-ol-3,20-dione; 5alpha-Pregnane-3alpha,17alpha-diol-20-one

Modules complete in this genome:
* Steroid hormone biosynthesis, cholesterol => pregnenolone => progesterone (M00107)
* C21-Steroid hormone biosynthesis, progesterone => cortisol/cortisone (M00109)
* C19/C18-Steroid hormone biosynthesis, pregnenolone => androstenedione => estrone (M00110)
* C19-Steroid hormone biosynthesis (androgen backdoor pathway), pregnenolone => androsterone => dihydrotestosterone (M00977)
* C19-Steroid hormone biosynthesis, pregnenolone => testosterone => dihydrotestosterone (M00976)

Related pathways:
* Steroid biosynthesis
